Peptidoglycan recycling in Marinobacter persicus

Class: Cell wall biogenesis. Proteins placed by automatic annotation (unreviewed entries).

Member: anhydro-N-acetylmuramic acid kinase (EC 2.7.1.170). Genes: anmK (SAMN05216429_11355, A0A1I3Y1T3)
  1,6-anhydro-N-acetyl-beta-muramate + ATP + H2O = N-acetyl-D-muramate 6-phosphate + ADP + H(+) [RHEA:24952]
Member: UDP-N-acetylmuramate L-alanyl-gamma-D-glutamyl-meso-2,6-diaminoheptanedioate ligase (EC 6.3.2.45). Genes: mpl (SAMN05216429_106159, A0A1I3UKC2)
  UDP-N-acetyl-alpha-D-muramate + L-alanyl-gamma-D-glutamyl-meso-2,6-diaminopimelate + ATP = UDP-N-acetyl-alpha-D-muramoyl-L-alanyl-gamma-D-glutamyl-meso-2,6-diaminopimelate + ADP + phosphate + H(+) [RHEA:29563]
